L-proline degradation into L-glutamate in Cytobacillus firmus

Class: Amino-acid degradation. Proteins placed by automatic annotation (unreviewed entries).

Sub-pathway: L-glutamate from L-proline
Step 1 of 2: proline dehydrogenase (EC 1.5.5.2). Genes: DFO70_10777 (A0A366JUM6), DFO70_106371 (A0A366JXE1)
  L-proline + a quinone = (S)-1-pyrroline-5-carboxylate + a quinol + H(+) [RHEA:23784]
